L-lysine biosynthesis via AAA pathway in Caldilinea aerophila DSM 14535 = NBRC 104270

Class: Amino-acid biosynthesis. Proteins placed by automatic annotation (unreviewed entries).

Sub-pathway: L-alpha-aminoadipate from 2-oxoglutarate
Step 1 of 5: homocitrate synthase (EC 2.3.3.14). Genes: CLDAP_04770 (I0HZS9)
  acetyl-CoA + 2-oxoglutarate + H2O = (2R)-homocitrate + CoA + H(+) [RHEA:12929]

Sub-pathway: L-lysine from L-alpha-aminoadipate (Thermus route)
Step 2 of 5: [amino-group carrier protein]-L-2-aminoadipate 6-kinase (EC 2.7.2.17). Genes: argB (CLDAP_41070, I0IA59)
  [amino-group carrier protein]-C-terminal-N-(1,4-dicarboxybutan-1-yl)-L-glutamine + ATP = [amino-group carrier protein]-C-terminal-N-(1-carboxy-5-phosphooxy-5-oxopentan-1-yl)-L-glutamine + ADP [RHEA:41944]
Step 3 of 5: [amino-group carrier protein]-6-phospho-L-2-aminoadipate reductase (EC 1.2.1.103). Genes: argC (CLDAP_41080, I0IA60)
  [amino-group carrier protein]-C-terminal-N-(1-carboxy-5-oxopentan-1-yl)-L-glutamine + phosphate + NADP(+) = [amino-group carrier protein]-C-terminal-N-(1-carboxy-5-phosphooxy-5-oxopentan-1-yl)-L-glutamine + NADPH + H(+) [RHEA:41948]
Step 5 of 5: [amino group carrier protein]-lysine hydrolase (EC 3.5.1.130). Genes: lysK (CLDAP_41050, I0IA57)
  [amino-group carrier protein]-C-terminal-gamma-(L-lysyl)-L-glutamate + H2O = [amino-group carrier protein]-C-terminal-L-glutamate + L-lysine [RHEA:48684]
